Chorismate biosynthesis in Fibroporia radiculosa

Class: Metabolic intermediate biosynthesis. Proteins placed by automatic annotation (unreviewed entries).

Sub-pathway: chorismate from D-erythrose 4-phosphate and phosphoenolpyruvate
Step 1 of 7: 3-deoxy-7-phosphoheptulonate synthase (EC 2.5.1.54). Genes: FIBRA_01504 (J4I8I8)
  D-erythrose 4-phosphate + phosphoenolpyruvate + H2O = 7-phospho-2-dehydro-3-deoxy-D-arabino-heptonate + phosphate [RHEA:14717]
Step 6 of 7: 3-phosphoshikimate 1-carboxyvinyltransferase (EC 2.5.1.19); 3-dehydroquinate synthase (EC 4.2.3.4); 3-dehydroquinate dehydratase (EC 4.2.1.10); shikimate dehydrogenase (NADP(+)) (EC 1.1.1.25); shikimate kinase (EC 2.7.1.71). Genes: FIBRA_03294 (J4GNE4)
  3-phosphoshikimate + phosphoenolpyruvate = 5-O-(1-carboxyvinyl)-3-phosphoshikimate + phosphate [RHEA:21256]
  7-phospho-2-dehydro-3-deoxy-D-arabino-heptonate = 3-dehydroquinate + phosphate [RHEA:21968]
  3-dehydroquinate = 3-dehydroshikimate + H2O [RHEA:21096]
  shikimate + NADP(+) = 3-dehydroshikimate + NADPH + H(+) [RHEA:17737]
  shikimate + ATP = 3-phosphoshikimate + ADP + H(+) [RHEA:13121]
Step 7 of 7: chorismate synthase (EC 4.2.3.5). Genes: FIBRA_03484 (J4HW07)
  5-O-(1-carboxyvinyl)-3-phosphoshikimate = chorismate + phosphate [RHEA:21020]
